Tetrahydrofolylpolyglutamate biosynthesis in Cotesia typhae

Class: Cofactor biosynthesis. Proteins placed by automatic annotation (unreviewed entries).

Other members. Genes: G9C98_003003 (A0A8J5QUB3)
